Phytohormone action > abscisic acid > conjugation and degradation
Pisum sativum, MapMan bin assignment (PLAZA 5.0)

Identifier: 11.1.3
Parent bin: Phytohormone action > abscisic acid
Child terms with annotated genes: Phytohormone action > abscisic acid > conjugation and degradation > abscisic acid hydroxylase (4)

Phytohormone action > abscisic acid > conjugation and degradation > abscisic acid hydroxylase (4):
- Psat6g135720
- Psat7g124320
- Psat2g145200
- Psat0s106g0040
